Activation of NOXA and translocation to mitochondria

Organism: Danio rerio
Source: Reactome R-DRE-111448; GO: positive regulation of protein localization to mitochondrion (GO:1903749)

Inferred computationally, by protein orthology, from the curated human pathway; names of forms and residue numbers follow that pathway's proteins.

References, PMID: 15126337, 14684737

Parent pathway: Activation of BH3-only proteins

Steps:

Step 1. Translocation of PMAIP1 (NOXA) to mitochondria
Inputs: PMAIP1 [cytosol]
Outputs: PMAIP1 [mitochondrial outer membrane]
References, PMID: 10807576
Leads on, in another pathway, to: BH3-only proteins associate with and inactivate anti-apoptotic BCL-2 (in BH3-only proteins associate with and inactivate anti-apoptotic BCL-2 members); BH3 only proteins associate with and inactivate anti-apoptotic BCL-XL (in BH3-only proteins associate with and inactivate anti-apoptotic BCL-2 members)

Members (1): pmaip1